DNA replication in Enhydrobacter aerosaccus

Class: Genetic information processing. Proteins placed by automatic annotation (unreviewed entries).

Member: ribonucleoside-diphosphate reductase (EC 1.17.4.1). Genes: SAMN02745126_03225 (A0A1T4QGX8), SAMN02745126_03226 (A0A1T4QH79)
  a 2'-deoxyribonucleoside 5'-diphosphate + [thioredoxin]-disulfide + H2O = a ribonucleoside 5'-diphosphate + [thioredoxin]-dithiol [RHEA:23252]
